One subsystem of EMBL GEMs Leptonema illini DSM 21528, a genome-scale metabolic model of Leptonema illini DSM 21528: 6 reactions and 2 genes.
The model file names no subsystems; reactions are grouped by the subsystem or pathway that their identifiers have in BiGG, VMH, KEGG or MetaCyc, so a group may be only a fragment of its pathway.

1. Benzoate CoA ligase, EC 6.2.1.25
   ATP + Coenzyme A + 4 H+ + Benzoate → AMP + Diphosphate + Benzoyl-CoA  (cytosol)
   Genes: WP_002770181.1

2. Succinyl:benzoate CoA transferase
   4 H+ + Succinyl-CoA + Benzoate ⇌ Succinate + Benzoyl-CoA  (cytosol)
   Genes: WP_002772244.1

3. Succinyl:4-hydroxybenzoate CoA transferase
   4-Hydroxybenzoate + Succinyl-CoA ⇌ Succinate + 4 hydroxybenoyl CoA  (cytosol)
   Genes: WP_002772244.1

4. 4-hydroxybenzoate--coenzyme A ligase, EC 6.2.1.27
   4-Hydroxybenzoate + ATP + Coenzyme A → AMP + Diphosphate + 4 hydroxybenoyl CoA  (cytosol)
   Genes: WP_002770181.1

5. P-cresol transport vis diffusion (extra-organism to periplasm)
   P-Cresol [periplasm] ⇌ P-Cresol [extracellular space]

6. P-cresol methylhydroxylase (membrane bound, enzyme)
   H2O + P-Cresol + 2 Periplasmic cytochromes c type oxidized → 2 H+ + 4-Hydroxy-benzyl alcohol + 2 Periplasmic cytochromes c type - reduced  (periplasm)

Genes: WP_002770181.1, WP_002772244.1

Subsystem: Aromatic Compound degradation